# Metabolism of xenobiotics by cytochrome P450 - Uloborus diversus
KEGG pathway udv00980
Organism: Uloborus diversus (Eukaryotes > Animals > other Arthropods > Chelicerates)
The steps and any description are KEGG's general ones. This genome's genes are matched to them by orthology.
Only part of this genome's gene assignments is listed here.
Class: Metabolism > Xenobiotics biodegradation and metabolism

Reactions:
* Naphthalene => (1S,2R)-Naphthalene 1,2-oxide + (1R,2S)-Naphthalene 1,2-oxide. Naphthalene + NADPH + Oxygen + H+ <=> (1R,2S)-Naphthalene 1,2-oxide + NADP+ + H2O (R07000, EC 1.14.14.1). Catalysed by cytochrome P450 family 2 subfamily F: 129221090, 129221094, 129224344.
* (1R,2S)-Naphthalene 1,2-oxide => (1R)-Hydroxy-(2R)-glutathionyl-1,2-dihydronaphthalene. (1R,2S)-Naphthalene 1,2-oxide + Glutathione <=> (1R)-Hydroxy-(2R)-glutathionyl-1,2-dihydronaphthalene (R07002, EC 2.5.1.18). Catalysed by glutathione S-transferase: 129217273, 129217274, 129218038, 129220940, 129220942, 129220945, 129221349, 129221350, 129221440, 129221896, 129231574; prostaglandin-H2 D-isomerase / glutathione transferase: 129217827; glutathione S-transferase kappa 1: 129227829.
* (1R,2S)-Naphthalene 1,2-oxide => 1,2-Dihydronaphthalene-1,2-diol. (1R,2S)-Naphthalene 1,2-oxide + H2O <=> 1,2-Dihydronaphthalene-1,2-diol (R07013, EC 3.3.2.9). Catalysed by microsomal epoxide hydrolase: 129216968.
* 1,2-Dihydronaphthalene-1,2-diol => Naphthalene-1,2-diol. 1,2-Dihydronaphthalene-1,2-diol + NADP+ <=> Naphthalene-1,2-diol + NADPH + H+ (R07015, EC 1.3.1.20). Catalysed by dihydrodiol dehydrogenase / D-xylose 1-dehydrogenase (NADP): 129219229, 129223427.
* (1S,2R)-Naphthalene 1,2-oxide => (1R)-Glutathionyl-(2R)-hydroxy-1,2-dihydronaphthalene. (1S,2R)-Naphthalene 1,2-oxide + Glutathione <=> (1R)-Glutathionyl-(2R)-hydroxy-1,2-dihydronaphthalene (R07003, EC 2.5.1.18). Catalysed by glutathione S-transferase: 129217273, 129217274, 129218038, 129220940, 129220942, 129220945, 129221349, 129221350, 129221440, 129221896, 129231574; prostaglandin-H2 D-isomerase / glutathione transferase: 129217827; glutathione S-transferase kappa 1: 129227829.
* (1S,2R)-Naphthalene 1,2-oxide => (1S)-Hydroxy-(2S)-glutathionyl-1,2-dihydronaphthalene. (1S,2R)-Naphthalene 1,2-oxide + Glutathione <=> (1S)-Hydroxy-(2S)-glutathionyl-1,2-dihydronaphthalene (R07004, EC 2.5.1.18). Catalysed by glutathione S-transferase: 129217273, 129217274, 129218038, 129220940, 129220942, 129220945, 129221349, 129221350, 129221440, 129221896, 129231574; prostaglandin-H2 D-isomerase / glutathione transferase: 129217827; glutathione S-transferase kappa 1: 129227829.
* (1S,2R)-Naphthalene 1,2-oxide => 1,2-Dihydronaphthalene-1,2-diol. (1S,2R)-Naphthalene 1,2-oxide + H2O <=> 1,2-Dihydronaphthalene-1,2-diol (R07014, EC 3.3.2.9). Catalysed by microsomal epoxide hydrolase: 129216968.
* Naphthalene => (1S,2R)-Naphthalene 1,2-oxide + (1R,2S)-Naphthalene 1,2-oxide. Naphthalene + NADPH + Oxygen + H+ <=> (1S,2R)-Naphthalene 1,2-oxide + NADP+ + H2O (R07001, EC 1.14.14.1). Catalysed by cytochrome P450 family 2 subfamily F: 129221090, 129221094, 129224344.
* 1-Nitronaphthalene-7,8-oxide => 1-Nitro-7-hydroxy-8-glutathionyl-7,8-dihydronaphthalene. 1-Nitronaphthalene-7,8-oxide + Glutathione <=> 1-Nitro-7-hydroxy-8-glutathionyl-7,8-dihydronaphthalene (R07023, EC 2.5.1.18). Catalysed by glutathione S-transferase: 129217273, 129217274, 129218038, 129220940, 129220942, 129220945, 129221349, 129221350, 129221440, 129221896, 129231574; prostaglandin-H2 D-isomerase / glutathione transferase: 129217827; glutathione S-transferase kappa 1: 129227829.
* 1-Nitronaphthalene-7,8-oxide => 1-Nitro-7-glutathionyl-8-hydroxy-7,8-dihydronaphthalene. 1-Nitronaphthalene-7,8-oxide + Glutathione <=> 1-Nitro-7-glutathionyl-8-hydroxy-7,8-dihydronaphthalene (R07024, EC 2.5.1.18). Catalysed by glutathione S-transferase: 129217273, 129217274, 129218038, 129220940, 129220942, 129220945, 129221349, 129221350, 129221440, 129221896, 129231574; prostaglandin-H2 D-isomerase / glutathione transferase: 129217827; glutathione S-transferase kappa 1: 129227829.
* 1-Nitronaphthalene-5,6-oxide => 1-Nitro-5-hydroxy-6-glutathionyl-5,6-dihydronaphthalene. 1-Nitronaphthalene-5,6-oxide + Glutathione <=> 1-Nitro-5-hydroxy-6-glutathionyl-5,6-dihydronaphthalene (R07025, EC 2.5.1.18). Catalysed by glutathione S-transferase: 129217273, 129217274, 129218038, 129220940, 129220942, 129220945, 129221349, 129221350, 129221440, 129221896, 129231574; prostaglandin-H2 D-isomerase / glutathione transferase: 129217827; glutathione S-transferase kappa 1: 129227829.
* 1-Nitronaphthalene-5,6-oxide => 1-Nitro-5-glutathionyl-6-hydroxy-5,6-dihydronaphthalene. 1-Nitronaphthalene-5,6-oxide + Glutathione <=> 1-Nitro-5-glutathionyl-6-hydroxy-5,6-dihydronaphthalene (R07026, EC 2.5.1.18). Catalysed by glutathione S-transferase: 129217273, 129217274, 129218038, 129220940, 129220942, 129220945, 129221349, 129221350, 129221440, 129221896, 129231574; prostaglandin-H2 D-isomerase / glutathione transferase: 129217827; glutathione S-transferase kappa 1: 129227829.
* 1-Nitronaphthalene-5,6-oxide => 1-Nitro-5,6-dihydroxy-dihydronaphthalene. 1-Nitronaphthalene-5,6-oxide + H2O <=> 1-Nitro-5,6-dihydroxy-dihydronaphthalene (R07027, EC 3.3.2.9). Catalysed by microsomal epoxide hydrolase: 129216968.
* Bromobenzene-3,4-oxide => 3,4-Dihydro-3-hydroxy-4-S-glutathionyl bromobenzene. Bromobenzene-3,4-oxide + Glutathione <=> 3,4-Dihydro-3-hydroxy-4-S-glutathionyl bromobenzene (R07069, EC 2.5.1.18). Catalysed by glutathione S-transferase: 129217273, 129217274, 129218038, 129220940, 129220942, 129220945, 129221349, 129221350, 129221440, 129221896, 129231574; prostaglandin-H2 D-isomerase / glutathione transferase: 129217827; glutathione S-transferase kappa 1: 129227829.
* Bromobenzene-3,4-oxide => Bromobenzene-3,4-dihydrodiol. Bromobenzene-3,4-oxide + H2O <=> Bromobenzene-3,4-dihydrodiol (R07071, EC 3.3.2.9). Catalysed by microsomal epoxide hydrolase: 129216968.
* Bromobenzene-2,3-oxide => 2,3-Dihydro-2-S-glutathionyl-3-hydroxy bromobenzene. Bromobenzene-2,3-oxide + Glutathione <=> 2,3-Dihydro-2-S-glutathionyl-3-hydroxy bromobenzene (R07070, EC 2.5.1.18). Catalysed by glutathione S-transferase: 129217273, 129217274, 129218038, 129220940, 129220942, 129220945, 129221349, 129221350, 129221440, 129221896, 129231574; prostaglandin-H2 D-isomerase / glutathione transferase: 129217827; glutathione S-transferase kappa 1: 129227829.
* Bromobenzene-2,3-oxide => Bromobenzene-2,3-dihydrodiol. Bromobenzene-2,3-oxide + H2O <=> Bromobenzene-2,3-dihydrodiol (R07072, EC 3.3.2.9). Catalysed by microsomal epoxide hydrolase: 129216968.
* Benzo[a]pyrene-7,8-oxide => Benzo[a]pyrene-7,8-dihydrodiol. Benzo[a]pyrene-7,8-oxide + H2O <=> Benzo[a]pyrene-7,8-dihydrodiol (R07082, EC 3.3.2.9). Catalysed by microsomal epoxide hydrolase: 129216968.
* Benzo[a]pyrene-7,8-dihydrodiol => 7,8-Dihydro-7-hydroxy-8-S-glutathionyl-benzo[a]pyrene. Benzo[a]pyrene-7,8-dihydrodiol + Glutathione <=> 7,8-Dihydro-7-hydroxy-8-S-glutathionyl-benzo[a]pyrene + H2O (R07084, EC 2.5.1.18). Catalysed by glutathione S-transferase: 129217273, 129217274, 129218038, 129220940, 129220942, 129220945, 129221349, 129221350, 129221440, 129221896, 129231574; prostaglandin-H2 D-isomerase / glutathione transferase: 129217827; glutathione S-transferase kappa 1: 129227829.
* Benzo[a]pyrene-4,5-oxide => 4,5-Dihydro-4-hydroxy-5-S-glutathionyl-benzo[a]pyrene. Benzo[a]pyrene-4,5-oxide + Glutathione <=> 4,5-Dihydro-4-hydroxy-5-S-glutathionyl-benzo[a]pyrene (R07083, EC 2.5.1.18). Catalysed by glutathione S-transferase: 129217273, 129217274, 129218038, 129220940, 129220942, 129220945, 129221349, 129221350, 129221440, 129221896, 129231574; prostaglandin-H2 D-isomerase / glutathione transferase: 129217827; glutathione S-transferase kappa 1: 129227829.
* 2,2-Dichloroacetaldehyde => S-(2,2-Dichloro-1-hydroxy)ethyl glutathione. 2,2-Dichloroacetaldehyde + Glutathione <=> S-(2,2-Dichloro-1-hydroxy)ethyl glutathione (R07091, EC 2.5.1.18). Catalysed by glutathione S-transferase: 129217273, 129217274, 129218038, 129220940, 129220942, 129220945, 129221349, 129221350, 129221440, 129221896, 129231574; prostaglandin-H2 D-isomerase / glutathione transferase: 129217827; glutathione S-transferase kappa 1: 129227829.
* 1,1-Dichloroethylene epoxide => 2-(S-Glutathionyl)acetyl chloride. 1,1-Dichloroethylene epoxide + Glutathione <=> 2-(S-Glutathionyl)acetyl chloride + Hydrochloric acid (R07092, EC 2.5.1.18). Catalysed by glutathione S-transferase: 129217273, 129217274, 129218038, 129220940, 129220942, 129220945, 129221349, 129221350, 129221440, 129221896, 129231574; prostaglandin-H2 D-isomerase / glutathione transferase: 129217827; glutathione S-transferase kappa 1: 129227829.
* 2-(S-Glutathionyl)acetyl chloride => 2-(S-Glutathionyl)acetyl glutathione. 2-(S-Glutathionyl)acetyl chloride + Glutathione <=> 2-(S-Glutathionyl)acetyl glutathione + Hydrochloric acid (R07094, EC 2.5.1.18). Catalysed by glutathione S-transferase: 129217273, 129217274, 129218038, 129220940, 129220942, 129220945, 129221349, 129221350, 129221440, 129221896, 129231574; prostaglandin-H2 D-isomerase / glutathione transferase: 129217827; glutathione S-transferase kappa 1: 129227829.
* Chloroacetyl chloride => S-(2-Chloroacetyl)glutathione. Chloroacetyl chloride + Glutathione <=> S-(2-Chloroacetyl)glutathione + Hydrochloric acid (R07093, EC 2.5.1.18). Catalysed by glutathione S-transferase: 129217273, 129217274, 129218038, 129220940, 129220942, 129220945, 129221349, 129221350, 129221440, 129221896, 129231574; prostaglandin-H2 D-isomerase / glutathione transferase: 129217827; glutathione S-transferase kappa 1: 129227829.
* Chloral hydrate => Trichloroacetate. Chloral hydrate + NAD+ <=> Trichloroacetate + NADH + H+ (R07104, EC 1.2.1.5). Catalysed by aldehyde dehydrogenase (NAD(P)+): 129217674, 129234197.
* Chloral hydrate => Trichloroethanol. Chloral hydrate + NADH + H+ <=> Trichloroethanol + NAD+ + H2O (R07105, EC 1.1.1.1). Catalysed by S-(hydroxymethyl)glutathione dehydrogenase / alcohol dehydrogenase: Fdh (129228124), 129230261, 129230692, 129230693.
* Trichloroethene => S-(1,2-Dichlorovinyl)glutathione. Trichloroethene + Glutathione <=> S-(1,2-Dichlorovinyl)glutathione + Hydrochloric acid (R07100, EC 2.5.1.18). Catalysed by glutathione S-transferase: 129217273, 129217274, 129218038, 129220940, 129220942, 129220945, 129221349, 129221350, 129221440, 129221896, 129231574; prostaglandin-H2 D-isomerase / glutathione transferase: 129217827; glutathione S-transferase kappa 1: 129227829.
* 2-Bromoacetaldehyde => S-(Formylmethyl)glutathione. 2-Bromoacetaldehyde + Glutathione <=> S-(Formylmethyl)glutathione + Hydrobromic acid (R07116, EC 2.5.1.18). Catalysed by glutathione S-transferase: 129217273, 129217274, 129218038, 129220940, 129220942, 129220945, 129221349, 129221350, 129221440, 129221896, 129231574; prostaglandin-H2 D-isomerase / glutathione transferase: 129217827; glutathione S-transferase kappa 1: 129227829.
* 1,2-Dibromoethane => Glutathione episulfonium ion. 1,2-Dibromoethane + Glutathione + H+ <=> Glutathione episulfonium ion + 2 Hydrobromic acid (R07113, EC 2.5.1.18). Catalysed by glutathione S-transferase: 129217273, 129217274, 129218038, 129220940, 129220942, 129220945, 129221349, 129221350, 129221440, 129221896, 129231574; prostaglandin-H2 D-isomerase / glutathione transferase: 129217827; glutathione S-transferase kappa 1: 129227829.
* Aflatoxin B1-exo-8,9-epoxide => Aflatoxin B1exo-8,9-epoxide-GSH. Aflatoxin B1-exo-8,9-epoxide + Glutathione <=> Aflatoxin B1exo-8,9-epoxide-GSH (R09409, EC 2.5.1.18). Catalysed by glutathione S-transferase: 129217273, 129217274, 129218038, 129220940, 129220942, 129220945, 129221349, 129221350, 129221440, 129221896, 129231574; prostaglandin-H2 D-isomerase / glutathione transferase: 129217827; glutathione S-transferase kappa 1: 129227829.
* Aflatoxin B1-exo-8,9-epoxide => Aflatoxin B1 diol. Aflatoxin B1-exo-8,9-epoxide + H2O <=> Aflatoxin B1 diol (R09410, EC 3.3.2.9). Catalysed by microsomal epoxide hydrolase: 129216968.
* 1a,11b-Dihydro-4,9-dimethylbenz[a]anthra[3,4-b]oxirene => trans-3,4-Dihydro-3,4-dihydroxy-7,12-dimethylbenz[a]anthracene. 1a,11b-Dihydro-4,9-dimethylbenz[a]anthra[3,4-b]oxirene + H2O <=> trans-3,4-Dihydro-3,4-dihydroxy-7,12-dimethylbenz[a]anthracene (R09417, EC 3.3.2.9). Catalysed by microsomal epoxide hydrolase: 129216968.
* 4-(N-Nitrosomethylamino)-1-(3-pyridyl)-1-butanone => 4-(Methylnitrosamino)-1-(3-pyridyl)-1-butanol. 4-(N-Nitrosomethylamino)-1-(3-pyridyl)-1-butanone + NADPH + H+ <=> 4-(Methylnitrosamino)-1-(3-pyridyl)-1-butanol + NADP+ (R09420, EC 1.1.1.184). Catalysed by carbonyl reductase 1: 129222591, 129222592.
* 7,12-Dimethylbenz[a]anthracene 5,6-oxide => trans-5,6-Dihydro-5,6-dihydroxy-7,12-dimethylbenz[a]anthracene. 7,12-Dimethylbenz[a]anthracene 5,6-oxide + H2O <=> trans-5,6-Dihydro-5,6-dihydroxy-7,12-dimethylbenz[a]anthracene (R09443, EC 3.3.2.9). Catalysed by microsomal epoxide hydrolase: 129216968.
